Organism: Spirosoma oryzae. Proteins placed by automatic annotation (unreviewed entries).

Member: molybdopterin adenylyltransferase (EC 2.7.7.75). Genes: CLV58_12021 (A0A2T0SH78)
  molybdopterin + ATP + H(+) = adenylyl-molybdopterin + diphosphate [RHEA:31331]
Member: molybdopterin molybdotransferase (EC 2.10.1.1). Genes: CLV58_107117 (A0A2T0T304)
  adenylyl-molybdopterin + molybdate = Mo-molybdopterin + AMP + H(+) [RHEA:35047]
Member: GTP 3',8-cyclase (EC 4.1.99.22). Genes: CLV58_10661 (A0A2T0T5C0)
  GTP + AH2 + S-adenosyl-L-methionine = (8S)-3',8-cyclo-7,8-dihydroguanosine 5'-triphosphate + 5'-deoxyadenosine + L-methionine + A + H(+) [RHEA:49576]
Other members. Genes: CLV58_108203 (A0A2T0T115), CLV58_107118 (A0A2T0T310)

Pathway: molybdopterin biosynthesis (cofactor biosynthesis) in Spirosoma oryzae.
